MapMan bin: Chromatin organisation > nucleosome remodeling > INO80 chromatin remodeling complex > component IES2
Species: Arabidopsis thaliana
Database: MapMan bin assignment (PLAZA 5.0)
Identifier: 12.4.3.5
Parent bin: Chromatin organisation > nucleosome remodeling > INO80 chromatin remodeling complex

Genes assigned to this bin (3):
- AT1G56460 (HIT zinc finger and PAPA-1-like domain-containing protein)
- AT2G47350 (HIT zinc finger and PAPA-1-like domain-containing protein)
- AT3G06660 (PAPA-1-like family protein / zinc finger (HIT type) family protein)
